Carbohydrate metabolism > sucrose metabolism > biosynthesis > sucrose-phosphate phosphatase
Glycine max, MapMan bin assignment (PLAZA 5.0)

Identifier: 3.1.2.8
Parent bin: Carbohydrate metabolism > sucrose metabolism > biosynthesis

Genes assigned to this bin (2):
- LOC100796915 (putative sucrose-phosphatase)
- LOC100800397 (sucrose-phosphatase 1)
